One subsystem of EMBL GEMs Facklamia sourekii ATCC 700629, a genome-scale metabolic model of Facklamia sourekii ATCC 700629: 23 reactions and 11 genes.
The model file names no subsystems; reactions are grouped by the subsystem or pathway that their identifiers have in BiGG, VMH, KEGG or MetaCyc, so a group may be only a fragment of its pathway.

reaction | equation | compartment | EC | gene rule | PMID
Acetaldehyde reversible transport | Acetaldehyde [extracellular space] <-> Acetaldehyde [cytosol] | several | - | none (spontaneous) | -
N-acetylneuraminate proton symport | N-Acetylneuraminate [extracellular space] + H+ [extracellular space] -> N-Acetylneuraminate [cytosol] + H+ [cytosol] | several | - | WP_028118582.1 | -
L alanine reversible transport via proton symport | L-Alanine [extracellular space] + H+ [extracellular space] <-> L-Alanine [cytosol] + H+ [cytosol] | several | - | WP_028118939.1 | -
D arabinose reversible transport | D Arabinose [extracellular space] <-> D Arabinose [cytosol] | several | - | - | -
Benzoate transport (diffusion) | Benzoate [extracellular space] <-> Benzoate [cytosol] | several | - | none (spontaneous) | -
Choline transport via proton symport | Choline [extracellular space] + H+ [extracellular space] <-> Choline [cytosol] + H+ [cytosol] | several | - | - | -
Citrate reversible transport via symport | Citrate [extracellular space] + H+ [extracellular space] -> Citrate [cytosol] + H+ [cytosol] | several | - | WP_028118537.1 | -
CO2 transporter via diffusion | CO2 [extracellular space] <-> CO2 [cytosol] | several | - | none (spontaneous) | -
Carnitine/butyrobetaine antiporter | Gamma-butyrobetaine [cytosol] + L-Carnitine [extracellular space] -> L-Carnitine [cytosol] + Gamma-butyrobetaine [extracellular space] | several | - | - | -
M-diaminopimelic acid ABC transport | ATP [cytosol] + H2O [cytosol] + Meso-2,6-Diaminoheptanedioate [extracellular space] -> Meso-2,6-Diaminoheptanedioate [cytosol] + ADP [cytosol] + H+ [cytosol] + Phosphate [cytosol] | several | - | - | -
H2O transport via diffusion | H2O [extracellular space] <-> H2O [cytosol] | several | - | none (spontaneous) | -
H2St | Hydrogen sulfide [extracellular space] <-> Hydrogen sulfide [cytosol] | several | - | none (spontaneous) | -
L-idonate transport via proton symport, reversible | H+ [extracellular space] + L-Idonate [extracellular space] <-> H+ [cytosol] + L-Idonate [cytosol] | several | 3.6.3 | WP_028119076.1 | -
Potassium reversible transport  via proton symport | H+ [extracellular space] + Potassium [extracellular space] -> H+ [cytosol] + Potassium [cytosol] | several | - | WP_028118380.1 or WP_028119535.1 or (WP_028118701.1 and WP_028119170.1) | -
L lactate reversible transport via proton symport | H+ [extracellular space] + L-Lactate [extracellular space] <-> H+ [cytosol] + L-Lactate [cytosol] | several | - | WP_028119246.1 | -
Sodium proton antiporter  HNA is 11 | Sodium [cytosol] + H+ [extracellular space] -> H+ [cytosol] + Sodium [extracellular space] | several | - | WP_028119584.1 | -
Ammonia reversible transport | Ammonium [extracellular space] <-> Ammonium [cytosol] | several | - | none (spontaneous) | -
O2 transport  diffusion | O2 [extracellular space] <-> O2 [cytosol] | several | - | none (spontaneous) | -
Pantothenate sodium symporter | Sodium [extracellular space] + (R)-Pantothenate [extracellular space] <-> Sodium [cytosol] + (R)-Pantothenate [cytosol] | several | - | - | -
Spermidine transport out via proton antiport | Spermidine [cytosol] + H+ [extracellular space] -> H+ [cytosol] + Spermidine [extracellular space] | several | - | - | -
L sorbose reversible transport | L Sorbose [extracellular space] <-> L Sorbose [cytosol] | several | - | - | -
Succinate transport via proton symport | H+ [extracellular space] + Succinate [extracellular space] <-> H+ [cytosol] + Succinate [cytosol] | several | - | - | -
Urea transport via facilitate diffusion | Urea [extracellular space] <-> Urea [cytosol] | several | - | WP_028118797.1 | -

Genes: WP_028118582.1, WP_028118939.1, WP_028118537.1, WP_028119076.1, WP_028118380.1, WP_028119535.1, WP_028118701.1, WP_028119170.1, WP_028119246.1, WP_028119584.1, WP_028118797.1

Subsystem: Transport, extracellular